Monobactam biosynthesis - Mucilaginibacter sabulilitoris
KEGG pathway msab00261
Organism: Mucilaginibacter sabulilitoris (Prokaryotes > Bacteria > Bacteroidota > Mucilaginibacter)
Projected from a reference pathway through KEGG orthologs, so not all of it need apply to this organism.
Class: Metabolism > Biosynthesis of other secondary metabolites

Reactions:
- L-Aspartate => 4-Phospho-L-aspartate. ATP + L-Aspartate <=> ADP + 4-Phospho-L-aspartate (R00480, EC 2.7.2.4). Catalysed by aspartate kinase: SNE25_12270, SNE25_16760, SNE25_26915; bifunctional aspartokinase / homoserine dehydrogenase 1: thrA (SNE25_01450).
- Sulfate => Adenylyl sulfate. ATP + Sulfate <=> Diphosphate + Adenylyl sulfate (R00529, EC 2.7.7.4). Catalysed by sulfate adenylyltransferase subunit 1: cysN (SNE25_09875); sulfate adenylyltransferase subunit 2: cysD (SNE25_09880).
- Pyruvate + L-Aspartate 4-semialdehyde => (2S,4S)-4-Hydroxy-2,3,4,5-tetrahydrodipicolinate. L-Aspartate 4-semialdehyde + Pyruvate <=> (2S,4S)-4-Hydroxy-2,3,4,5-tetrahydrodipicolinate + H2O (R10147, EC 4.3.3.7). Catalysed by 4-hydroxy-tetrahydrodipicolinate synthase: dapA (SNE25_07975), SNE25_12010, SNE25_14440, SNE25_23970.
- (2S,4S)-4-Hydroxy-2,3,4,5-tetrahydrodipicolinate => 2,3,4,5-Tetrahydrodipicolinate. 2,3,4,5-Tetrahydrodipicolinate + NAD+ + H2O <=> (2S,4S)-4-Hydroxy-2,3,4,5-tetrahydrodipicolinate + NADH + H+ (R04198, EC 1.17.1.8). Catalysed by 4-hydroxy-tetrahydrodipicolinate reductase: dapB (SNE25_06050).
- (2S,4S)-4-Hydroxy-2,3,4,5-tetrahydrodipicolinate => 2,3,4,5-Tetrahydrodipicolinate. 2,3,4,5-Tetrahydrodipicolinate + NADP+ + H2O <=> (2S,4S)-4-Hydroxy-2,3,4,5-tetrahydrodipicolinate + NADPH + H+ (R04199, EC 1.17.1.8). Catalysed by 4-hydroxy-tetrahydrodipicolinate reductase: dapB.

Other genes on the map:
- SNE25_31685: aspartate-semialdehyde dehydrogenase [K00133; EC 1.2.1.11]
